L-serine biosynthesis in Candidatus Syntrophocurvum alkaliphilum

Class: Amino-acid biosynthesis. Proteins placed by automatic annotation (unreviewed entries).

Sub-pathway: L-serine from 3-phospho-D-glycerate
Step 1 of 3: phosphoglycerate dehydrogenase (EC 1.1.1.95); 2-oxoglutarate reductase (EC 1.1.1.399). Genes: SYNTR_2006 (A0A6I6DL60)
  (2R)-3-phosphoglycerate + NAD(+) = 3-phosphooxypyruvate + NADH + H(+) [RHEA:12641]
  (R)-2-hydroxyglutarate + NAD(+) = 2-oxoglutarate + NADH + H(+) [RHEA:49612]
